IMP biosynthesis via salvage pathway in Streptomyces laurentii

Class: Purine metabolism. Proteins placed by automatic annotation (unreviewed entries).

Sub-pathway: IMP from hypoxanthine
Step 1 of 1: hypoxanthine phosphoribosyltransferase (EC 2.4.2.8). Genes: SLA_3328 (A0A160NZ50)
  GMP + diphosphate = guanine + 5-phospho-alpha-D-ribose 1-diphosphate [RHEA:25424]
  IMP + diphosphate = hypoxanthine + 5-phospho-alpha-D-ribose 1-diphosphate [RHEA:17973]
